A KEGG organism pathway
Organism: Capra hircus (goat) (Eukaryotes > Animals > Mammals > Artiodactyla)
The steps and any description are KEGG's general ones. This genome's genes are matched to them by orthology.

Interactions and regulation (reference wiring, genes placed by orthology):
* APOC2 activates LPL.
* ABCA1 binds APOA1/102179867 [APOA1].
* APOA1/102179867 [APOA1] activates LCAT.
* APOH activates LPL.
* ANGPTL8 activates ANGPTL3/ANGPTL4.
* ANGPTL3/ANGPTL4 inhibits LPL.
* APOA1/102179867 [APOA1] binds ABCA1.
* APOB binds SORT1 and LDLR.
* LDLRAP1 binds LDLR.
* APOE binds LRP1/LRP2.
* LRPAP1 inhibits LRP1/LRP2.
* MYLIP ubiquitinates LDLR.
* STARD3 binds VAPA/VAPB.
* NPC1 binds OSBPL5.
* STARD3 binds VDAC1/VDAC2/VDAC3.
* VDAC1/VDAC2/VDAC3 binds TSPO2/TSPO.
* TSPO2/TSPO binds VDAC1/VDAC2/VDAC3.
* VDAC1/VDAC2/VDAC3 binds STAR.
* SORT1 binds APOB.

Genes:
* CYP27A1 (102177672): sterol 26-hydroxylase, mitochondrial [K00488; EC 1.14.15.15]
* CYP7A1 (102187785): cholesterol 7-alpha-monooxygenase [K00489; EC 1.14.14.23]
* SOAT2 (102181472): sterol O-acyltransferase 2 isoform X1 [K00637; EC 2.3.1.26]
* SOAT1 (102186791): sterol O-acyltransferase 1 [K00637; EC 2.3.1.26]
* LCAT (102189984): phosphatidylcholine-sterol acyltransferase isoform X1 [K00650; EC 2.3.1.43]
* LIPA (102169934): lysosomal acid lipase/cholesteryl ester hydrolase [K01052; EC 3.1.1.13]
* LPL (100860750): lipoprotein lipase precursor [K01059; EC 3.1.1.34]
* APOE (102170314): apolipoprotein E [K04524]
* LRP1 (102189010): prolow-density lipoprotein receptor-related protein 1 isoform X1 [K04550]
* ABCA1 (102179197): ATP-binding cassette sub-family A member 1 isoform X1 [K05641]
* ABCB11 (102174250): bile salt export pump isoform X1 [K05664]
* ABCG5 (102189134): ATP-binding cassette sub-family G member 5 [K05683]
* ABCG8 (102189408): ATP-binding cassette sub-family G member 8 isoform X1 [K05684]
* TSPO2 (102172774): LOW QUALITY PROTEIN: translocator protein 2 [K05770]
* TSPO (102191504): translocator protein isoform X1 [K05770]
* VDAC1 (102173290): voltage-dependent anion-selective channel protein 1 [K05862]
* VAPA (102175349): vesicle-associated membrane protein-associated protein A isoform X2 [K06096]
* LRP2 (102190361): low-density lipoprotein receptor-related protein 2 isoform X1 [K06233]
* CD36 (100860958): platelet glycoprotein 4 [K06259]
* 100860959: CD36-like protein [K06259]
* 108633303: platelet glycoprotein 4-like [K06259]
* 102179867: apolipoprotein A-I [K08757]
* APOA1 (102180141): apolipoprotein A-I [K08757]
* APOA2 (102190474): apolipoprotein A-II [K08758]
* APOC3 (102183985): apolipoprotein C-III [K08759]
* APOA4 (102183707): apolipoprotein A-IV [K08760]
* PLTP (102191252): phospholipid transfer protein isoform X1 [K08761]
* ANGPTL4 (100860916): angiopoietin-related protein 4 [K08767]
* MYLIP (102173622): E3 ubiquitin-protein ligase MYLIP [K10637; EC 2.3.2.27]
* VAPB (102176246): vesicle-associated membrane protein-associated protein B/C [K10707]
* NPC1 (102189363): Niemann-Pick C1 protein [K12385]
* SORT1 (102170013): sortilin [K12388]
* LDLR (102186579): low-density lipoprotein receptor [K12473]
* LDLRAP1 (102182841): low density lipoprotein receptor adapter protein 1 [K12474]
* NPC2 (102190044): Niemann-Pick C2 protein [K13443]
* SCARB1 (102178475): scavenger receptor class B member 1 isoform X1 [K13885]
* NCEH1 (102173042): neutral cholesterol ester hydrolase 1 [K14349; EC 3.1.1.-]
* APOB (102184161): apolipoprotein B-100 [K14462]
* VDAC2 (102169457): voltage-dependent anion-selective channel protein 2 [K15040]
* VDAC3 (102176666): voltage-dependent anion-selective channel protein 3 isoform X1 [K15041]
* STAR (102187294): steroidogenic acute regulatory protein, mitochondrial [K16931]
* APOH (102171373): beta-2-glycoprotein 1 [K17305]
* OSBPL5 (102174296): oxysterol-binding protein-related protein 5 isoform X1 [K20464]
* LIPC (102181127): hepatic triacylglycerol lipase [K22283; EC 3.1.1.3]
* LIPG (102191574): endothelial lipase [K22284; EC 3.1.1.3]
* APOC2 (102170046): apolipoprotein C-II [K22287]
* ANGPTL3 (100860860): angiopoietin-like 3 [K22288]
* ANGPTL8 (102187122): angiopoietin-like 8 [K22289]
* LRPAP1 (102181855): alpha-2-macroglobulin receptor-associated protein [K22290]
* STARD3 (102180963): StAR-related lipid transfer protein 3 [K22291]

Name of this pathway: Cholesterol metabolism - Capra hircus (goat)
KEGG pathway chx04979
Class: Organismal Systems > Digestive system

Cholesterol is an essential component of mammalian cell membranes as well as a precursor of bile acids, vitamin D and steroid hormones. Cholesterol homeostasis in humans is regulated by well-balanced mechanisms of intestinal uptake, endogenous synthesis, transport in lipoprotein particles, and biliary excretion. Its abnormal metabolism can lead to increased risk for various endocrine disorders and cardiovascular diseases.
